Folate biosynthesis in Streptococcus henryi DSM 19005
Subsystem of EMBL GEMs Streptococcus henryi DSM 19005, a genome-scale metabolic model of Streptococcus henryi DSM 19005. It holds 3 reactions and 3 genes.
The model file names no subsystems; reactions are grouped by the subsystem or pathway that their identifiers have in BiGG, VMH, KEGG or MetaCyc, so a group may be only a fragment of its pathway.

1. Dihydroneopterin aldolase
   Dihydroneopterin → Glycolaldehyde + 2 Amino 4 hydroxy 6 hydroxymethyl 7 8 dihydropteridine  (cytosol)
   Genes: WP_018165877.1

2. Dihydropteroate synthase
   4-Aminobenzoate + 2 Amino 4 hydroxy 6 hydroxymethyl 7 8 dihydropteridine → Dihydropteroate + H2O  (cytosol)
   Genes: WP_018165876.1

3. PABB, EC 2.6.1.85
   Chorismate + Ammonium → 4-amino-4-deoxychorismate + H2O  (cytosol)
   Genes: WP_018165869.1